MapMan bin: Amino acid metabolism > biosynthesis > pyruvate family > pyruvate-derived amino acids > valine/leucine/isoleucine aminotransferase
Species: Asparagus officinalis
Database: MapMan bin assignment (PLAZA 5.0)
Identifier: 4.1.3.2.4
Parent bin: Amino acid metabolism > biosynthesis > pyruvate family > pyruvate-derived amino acids

Genes assigned to this bin (3):
- evm.TU.AsparagusV1_03.2408.V1.1
- evm.TU.AsparagusV1_08.1819.V1.1
- evm.TU.AsparagusV1_08.1867.V1.1
